Amino acids and related molecules in Oribacterium parvum ACB1
Subsystem of EMBL GEMs Oribacterium parvum ACB1, a genome-scale metabolic model of Oribacterium parvum ACB1. It holds 7 reactions and 3 genes.
The model file names no subsystems; reactions are grouped by the subsystem or pathway that their identifiers have in BiGG, VMH, KEGG or MetaCyc, so a group may be only a fragment of its pathway.

1. Tetrahydrodipicolinate acetyltransferase (APATi), EC 2.3.1.-, 2.3.1.89
   Acetyl-CoA + H2O + 2,3,4,5-Tetrahydrodipicolinate => Coenzyme A + N Acetyl L 2 amino 6 oxopimelate  (cytosol)

2. Acetyl L L diaminopimelate aminotransferase (APTA1i)
   L-Glutamate + N Acetyl L 2 amino 6 oxopimelate => 2-Oxoglutarate + N6 Acetyl LL 2 6 diaminopimelate  (cytosol)

3. N6 acetyl LL 2 6 diaminoheptanedioate amidohydrolase (ADPDA)
   H2O + N6 Acetyl LL 2 6 diaminopimelate <=> LL-2,6-Diaminoheptanedioate + Acetate  (cytosol)
   Genes: WP_009535628.1

4. Dihydroxy acid dehydratase  2 3 dihydroxy 3 methylpentanoate (DHAD3)
   (R)-2,3-Dihydroxy-3-methylpentanoate => H2O + R 2 Oxo 3 methylpentanoate  (cytosol)
   Genes: ilvD [WP_009534707_1]

5. Isoleucine dehydrogenase (ILEDHr), EC 1.4.1.20, 1.4.1.9
   H2O + L-Isoleucine + Nicotinamide adenine dinucleotide <=> H+ + Nicotinamide adenine dinucleotide - reduced + Ammonium + R 2 Oxo 3 methylpentanoate  (cytosol)

6. Ornithine transacetylase (ORNTAC_1), EC 2.3.1.35
   N2-Acetyl-L-ornithine + L-Glutamate <=> N-Acetyl-L-glutamate + L Ornithine  (cytosol)

7. Ornithine carbamoyltransferase (OCBT_1), EC 2.1.3.3
   Carbamoyl phosphate + L Ornithine <=> L-Citrulline + H+ + Phosphate  (cytosol)
   Genes: ygeW [WP_009534953_1]